Caffeine metabolism - Chelonus insularis
KEGG pathway cins00232
Organism: Chelonus insularis (Eukaryotes > Animals > Insects > Hymenoptera)
Genes are placed on KEGG's reference pathway by orthology. The organism may not use every step.
Class: Metabolism > Biosynthesis of other secondary metabolites

Reactions:
1-Methylxanthine => 1-Methyluric acid. 1-Methylxanthine + H2O + Oxygen <=> 1-Methyluric acid + Hydrogen peroxide (R07942, EC 1.17.3.2). Catalysed by xanthine dehydrogenase/oxidase: 118066936, ry (118075161).
1,3,7-Trimethyluric acid => 3,6,8-Trimethylallantoin. 1,3,7-Trimethyluric acid + Oxygen + 2 H2O <=> 3,6,8-Trimethylallantoin + CO2 + Hydrogen peroxide (R07981, EC 1.7.3.3). Catalysed by urate oxidase: Uro (118073878).
1,7-Dimethylxanthine => 1,7-Dimethyluric acid. 1,7-Dimethylxanthine + Oxygen + H2O <=> 1,7-Dimethyluric acid + Hydrogen peroxide (R07977, EC 1.17.3.2). Catalysed by xanthine dehydrogenase/oxidase: 118066936, ry.
Theobromine => 3,7-Dimethyluric acid. Theobromine + H2O + Oxygen <=> 3,7-Dimethyluric acid + Hydrogen peroxide (R07978, EC 1.17.3.2). Catalysed by xanthine dehydrogenase/oxidase: 118066936, ry.
7-Methylxanthine => 7-Methyluric acid. 7-Methylxanthine + Oxygen + H2O <=> 7-Methyluric acid + Hydrogen peroxide (R07979, EC 1.17.3.2). Catalysed by xanthine dehydrogenase/oxidase: 118066936, ry.
